Glycine, serine and threonine metabolism - Geotalea uraniireducens
KEGG pathway gur00260
Organism: Geotalea uraniireducens (Prokaryotes > Bacteria > Thermodesulfobacteriota > Geotalea)
Derived from the reference map by orthology, which does not show that the pathway is active here.
Class: Metabolism > Amino acid metabolism

Glycine cleavage system (module M00621, complete in this genome):
(1) Glycine + Lipoylprotein <=> [Protein]-S8-aminomethyldihydrolipoyllysine + CO2 (R03425, EC 1.4.4.2). Catalysed by glycine cleavage system P protein (glycine dehydrogenase) subunit 1: Gura_0337; glycine cleavage system P protein (glycine dehydrogenase) subunit 2: Gura_0336.
(2) [Protein]-S8-aminomethyldihydrolipoyllysine + Tetrahydrofolate <=> Dihydrolipoylprotein + 5,10-Methylenetetrahydrofolate + Ammonia (R04125, EC 2.1.2.10). Catalysed by glycine cleavage system T protein (aminomethyltransferase): Gura_0339.
(3) Dihydrolipoylprotein => Lipoylprotein. Dihydrolipoylprotein + NAD+ <=> Lipoylprotein + NADH + H+ (R03815, EC 1.8.1.4). Catalysed by dihydrolipoyl dehydrogenase: Gura_1264.
(4) From the substrate of step 2: Glycine + Tetrahydrofolate => Ammonia + 5,10-Methylenetetrahydrofolate. Glycine + Tetrahydrofolate + NAD+ <=> 5,10-Methylenetetrahydrofolate + Ammonia + CO2 + NADH + H+ (R01221, EC 1.4.1.27). Catalysed by glycine cleavage system P protein (glycine dehydrogenase) subunit 1: Gura_0337; glycine cleavage system P protein (glycine dehydrogenase) subunit 2: Gura_0336; dihydrolipoyl dehydrogenase: Gura_1264; glycine cleavage system T protein (aminomethyltransferase): Gura_0339; glycine cleavage system H protein: Gura_1827, Gura_0338.

Threonine biosynthesis, aspartate => homoserine => threonine (module M00018, partly present):
(1) L-Aspartate => 4-Phospho-L-aspartate. ATP + L-Aspartate <=> ADP + 4-Phospho-L-aspartate (R00480, EC 2.7.2.4). Catalysed by aspartate kinase: Gura_2318.
(2) 4-Phospho-L-aspartate => L-Aspartate 4-semialdehyde. L-Aspartate 4-semialdehyde + Orthophosphate + NADP+ <=> 4-Phospho-L-aspartate + NADPH + H+ (R02291, EC 1.2.1.11). Catalysed by aspartate-semialdehyde dehydrogenase: Gura_1046, Gura_1047.
(3) L-Aspartate 4-semialdehyde <=> L-Homoserine. L-Homoserine + NAD+ <=> L-Aspartate 4-semialdehyde + NADH + H+ (R01773, EC 1.1.1.3). Catalysed by homoserine dehydrogenase: Gura_2178. Alternatively: L-Homoserine + NADP+ <=> L-Aspartate 4-semialdehyde + NADPH + H+ (R01775, EC 1.1.1.3). Catalysed by homoserine dehydrogenase: Gura_2178.
(4) L-Homoserine => O-Phospho-L-homoserine. Reaction R01771. No gene is listed for this step.
(5) O-Phospho-L-homoserine => L-Threonine. O-Phospho-L-homoserine + H2O <=> L-Threonine + Orthophosphate (R01466, EC 4.2.3.1). Catalysed by threonine synthase: Gura_1892.

Further reactions:
  Glycine <=> L-Serine. 5,10-Methylenetetrahydrofolate + Glycine + H2O <=> Tetrahydrofolate + L-Serine (R00945, EC 2.1.2.1). Catalysed by glycine hydroxymethyltransferase: Gura_1881.
  L-Serine => Pyruvate. L-Serine <=> Pyruvate + Ammonia (R00220, EC 4.3.1.19). Catalysed by threonine dehydratase: Gura_4035.
  3-Phospho-D-glycerate <=> 3-Phosphonooxypyruvate. 3-Phospho-D-glycerate + NAD+ <=> 3-Phosphonooxypyruvate + NADH + H+ (R01513, EC 1.1.1.95). Catalysed by D-3-phosphoglycerate dehydrogenase / 2-oxoglutarate reductase: Gura_1737, Gura_3860.
  L-Threonine <=> Glycine. L-Threonine <=> Glycine + Acetaldehyde (R00751, EC 4.1.2.48). Catalysed by threonine aldolase: Gura_1870.
  Glycine <=> L-2-Amino-3-oxobutanoic acid. Acetyl-CoA + Glycine <=> CoA + L-2-Amino-3-oxobutanoic acid (R00371, EC 2.3.1.29). Catalysed by glycine C-acetyltransferase: Gura_3246.
  Glycine <=> L-Allothreonine. L-Allothreonine <=> Glycine + Acetaldehyde (R06171, EC 4.1.2.48). Catalysed by threonine aldolase: Gura_1870.
  L-Threonine => 2-Oxobutanoate. L-Threonine <=> 2-Oxobutanoate + Ammonia (R00996, EC 4.3.1.19). Catalysed by threonine dehydratase: Gura_4035.
  L-Serine => Phosphatidylserine. CDP-diacylglycerol + L-Serine <=> CMP + Phosphatidylserine (R01800, EC 2.7.8.8). Catalysed by CDP-diacylglycerol---serine O-phosphatidyltransferase: Gura_3716.
  L-Serine => L-Tryptophan. L-Serine + Indoleglycerol phosphate <=> L-Tryptophan + D-Glyceraldehyde 3-phosphate + H2O (R02722, EC 4.2.1.20). Catalysed by tryptophan synthase alpha chain: Gura_3280; tryptophan synthase beta chain: Gura_3288, Gura_2532; tryptophan synthase beta chain: Gura_1735.
  D-Glycerate <=> Hydroxypyruvate. D-Glycerate + NAD+ <=> Hydroxypyruvate + NADH + H+ (R01388, EC 1.1.1.29). Catalysed by glycerate dehydrogenase: Gura_2789.
  2-Phospho-D-glycerate <=> 3-Phospho-D-glycerate (R01518, EC 5.4.2.12). Catalysed by 2,3-bisphosphoglycerate-independent phosphoglycerate mutase: Gura_4127; 2,3-bisphosphoglycerate-independent phosphoglycerate mutase: Gura_2382.

Modules complete in this genome:
  Glycine cleavage system (M00621)
